Organism: Thiohalomonas denitrificans. Proteins placed by automatic annotation (unreviewed entries).

Sub-pathway: CMP-3-deoxy-D-manno-octulosonate from 3-deoxy-D-manno-octulosonate and CTP
Step 1 of 1: 3-deoxy-manno-octulosonate cytidylyltransferase (EC 2.7.7.38). Genes: kdsB (SAMN03097708_03202, A0A1G5R378)
  3-deoxy-alpha-D-manno-oct-2-ulosonate + CTP = CMP-3-deoxy-beta-D-manno-octulosonate + diphosphate [RHEA:23448]

Pathway: CMP-3-deoxy-D-manno-octulosonate biosynthesis (nucleotide-sugar biosynthesis) in Thiohalomonas denitrificans.
